Purine and Pyrimidine Biosynthesis in Sphingomonas pruni NBRC 15498
Subsystem of EMBL GEMs Sphingomonas pruni NBRC 15498, a genome-scale metabolic model of Sphingomonas pruni NBRC 15498. It holds 22 reactions and 20 genes.
The model file names no subsystems; reactions are grouped by the subsystem or pathway that their identifiers have in BiGG, VMH, KEGG or MetaCyc, so a group may be only a fragment of its pathway.

1. Adenylosuccinate synthase (ADSS), EC 6.3.4.4
   L-Aspartate + GTP + IMP -> N6-(1,2-Dicarboxyethyl)-AMP + GDP + 2 H+ + Phosphate  (cytosol)
   Genes: WP_066586240.1

2. Adenylsuccinate lyase (ADSL1r), EC 4.3.2.2
   N6-(1,2-Dicarboxyethyl)-AMP <-> AMP + Fumarate  (cytosol)
   Genes: WP_066586664.1

3. Adenylosuccinate lyase (ADSL2r), EC 4.3.2.2
   (S)-2-[5-Amino-1-(5-phospho-D-ribosyl)imidazole-4-carboxamido]succinate <-> 5-Amino-1-(5-Phospho-D-ribosyl)imidazole-4-carboxamide + Fumarate  (cytosol)
   Genes: WP_066586664.1

4. Phosphoribosylaminoimidazolecarboxamide formyltransferase (AICART), EC 2.1.2.3
   10-Formyltetrahydrofolate + 5-Amino-1-(5-Phospho-D-ribosyl)imidazole-4-carboxamide <-> 5-Formamido-1-(5-phospho-D-ribosyl)imidazole-4-carboxamide + 5,6,7,8-Tetrahydrofolate  (cytosol)
   Genes: WP_066589449.1

5. IMP cyclohydrolase (IMPC), EC 3.5.4.10
   H2O + IMP <-> 5-Formamido-1-(5-phospho-D-ribosyl)imidazole-4-carboxamide  (cytosol)
   Genes: WP_066589449.1

6. Phosphoribosylglycinamide formyltransferase (GARFT), EC 2.1.2.2
   10-Formyltetrahydrofolate + N1-(5-Phospho-D-ribosyl)glycinamide <-> N2-Formyl-N1-(5-phospho-D-ribosyl)glycinamide + H+ + 5,6,7,8-Tetrahydrofolate  (cytosol)
   Genes: WP_066583179.1

7. Phosphoribosylformylglycinamidine synthase (PRFGS), EC 6.3.5.3
   ATP + N2-Formyl-N1-(5-phospho-D-ribosyl)glycinamide + L-Glutamine + H2O -> ADP + 2-(Formamido)-N1-(5-phospho-D-ribosyl)acetamidine + L-Glutamate + H+ + Phosphate  (cytosol)
   Genes: WP_066590415.1

8. Phosphoribosylaminoimidazole synthase (PRAIS), EC 6.3.3.1
   ATP + 2-(Formamido)-N1-(5-phospho-D-ribosyl)acetamidine -> ADP + 5-amino-1-(5-phospho-D-ribosyl)imidazole + 2 H+ + Phosphate  (cytosol)
   Genes: WP_066583181.1

9. Aspartate carbamoyltransferase (ASPCT), EC 2.1.3.2
   L-Aspartate + Carbamoyl phosphate -> N-Carbamoyl-L-aspartate + H+ + Phosphate  (cytosol)
   Genes: WP_066590266.1

10. Dihydroorotase (DHORTS), EC 3.5.2.3
   (S)-Dihydroorotate + H2O <-> N-Carbamoyl-L-aspartate + H+  (cytosol)
   Genes: WP_066587815.1 or WP_066590264.1

11. CTP synthase (glutamine) (CTPS2), EC 6.3.4.2
   ATP + L-Glutamine + H2O + UTP -> ADP + CTP + L-Glutamate + 2 H+ + Phosphate  (cytosol)
   Genes: WP_066583472.1

12. Dihydoorotic acid dehydrogenase (quinone8) (DHORD2)
   (S)-Dihydroorotate + Ubiquinone-8 -> Orotate + Ubiquinol-8  (cytosol)
   Genes: WP_066591284.1

13. Orotate phosphoribosyltransferase (ORPT), EC 2.4.2.10
   Orotidine 5'-phosphate + Diphosphate <-> Orotate + 5-Phospho-alpha-D-ribose 1-diphosphate  (cytosol)
   Genes: WP_066590803.1

14. Glutamine phosphoribosyldiphosphate amidotransferase (GLUPRT), EC 2.4.2.14
   L-Glutamine + H2O + 5-Phospho-alpha-D-ribose 1-diphosphate -> L-Glutamate + Diphosphate + 5-Phospho-beta-D-ribosylamine  (cytosol)
   Genes: WP_066587216.1

15. Phosphoribosylglycinamide synthase (PRAGSr), EC 6.3.4.13
   ATP + Glycine + 5-Phospho-beta-D-ribosylamine <-> ADP + N1-(5-Phospho-D-ribosyl)glycinamide + H+ + Phosphate  (cytosol)
   Genes: WP_066583181.1 or WP_066591692.1

16. Dihydroorotic acid (menaquinone-8) (DHORD5)
   (S)-Dihydroorotate + Menaquinone 8 -> Menaquinol 8 + Orotate  (cytosol)
   Genes: WP_066591284.1

17. Dihydoorotic acid dehydrogenase  irreversible (DHORDi), EC 1.3.99.11
   (S)-Dihydroorotate + O2 -> Hydrogen peroxide + Orotate  (cytosol)
   Genes: WP_066591284.1

18. IMP dehydrogenase (IMPD), EC 1.1.1.205
   H2O + IMP + Nicotinamide adenine dinucleotide -> H+ + Nicotinamide adenine dinucleotide - reduced + Xanthosine 5'-phosphate  (cytosol)
   Genes: WP_066583150.1 or WP_066590566.1

19. GMP synthase (GMPS), EC 6.3.5.2
   ATP + Ammonium + Xanthosine 5'-phosphate -> AMP + GMP + 2 H+ + Diphosphate  (cytosol)
   Genes: WP_066583928.1 or WP_066592089.1

20. GMP synthase (GMPS2), EC 6.3.5.2
   ATP + L-Glutamine + H2O + Xanthosine 5'-phosphate -> AMP + L-Glutamate + GMP + 2 H+ + Diphosphate  (cytosol)
   Genes: WP_066583928.1 or WP_066592089.1

21. Orotidine-5'-phosphate decarboxylase (OMPDC), EC 4.1.1.23
   H+ + Orotidine 5'-phosphate -> CO2 + UMP  (cytosol)
   Genes: WP_066589909.1

22. Phosphoribosylaminoimidazolesuccinocarboxamide synthase (PRASCSi), EC 6.3.2.6
   5-amino-1-(5-phospho-D-ribosyl)imidazole-4-carboxylate + L-Aspartate + ATP -> (S)-2-[5-Amino-1-(5-phospho-D-ribosyl)imidazole-4-carboxamido]succinate + ADP + H+ + Phosphate  (cytosol)
   Genes: WP_066590331.1

Genes: WP_066586664.1, WP_066586240.1, WP_066589449.1, WP_066590266.1, WP_066583472.1, WP_066591284.1, WP_066587815.1, WP_066590264.1, WP_066583179.1, WP_066587216.1, WP_066583928.1, WP_066592089.1, WP_066583150.1, WP_066590566.1, WP_066589909.1, WP_066590803.1, WP_066583181.1, WP_066591692.1, WP_066590331.1, WP_066590415.1